L-methionine biosynthesis via de novo pathway in Dethiosulfovibrio peptidovorans DSM 11002

Class: Amino-acid biosynthesis. Proteins placed by automatic annotation (unreviewed entries).

Sub-pathway: L-homoserine from L-aspartate
Step 1 of 3: aspartate kinase (EC 2.7.2.4). Genes: Dpep_1284 (D2Z763), Dpep_1474 (D2Z7Q3)
  L-aspartate + ATP = 4-phospho-L-aspartate + ADP [RHEA:23776]
Step 2 of 3: aspartate-semialdehyde dehydrogenase (EC 1.2.1.11). Genes: asd (Dpep_1475, D2Z7Q4)
  L-aspartate 4-semialdehyde + phosphate + NADP(+) = 4-phospho-L-aspartate + NADPH + H(+) [RHEA:24284]
Step 3 of 3: homoserine dehydrogenase (EC 1.1.1.3). Genes: Dpep_1476 (D2Z7Q5)
  L-homoserine + NADP(+) = L-aspartate 4-semialdehyde + NADPH + H(+) [RHEA:15761]
